ADP-L-glycero-beta-D-manno-heptose biosynthesis in Candidatus Entotheonella factor

Class: Nucleotide-sugar biosynthesis. Proteins placed by automatic annotation (unreviewed entries).

Sub-pathway: ADP-L-glycero-beta-D-manno-heptose from D-glycero-beta-D-manno-heptose 7-phosphate
Step 3 of 4: D-glycero-beta-D-manno-heptose 1-phosphate adenylyltransferase (EC 2.7.7.70); D-glycero-beta-D-manno-heptose-7-phosphate kinase (EC 2.7.1.167). Genes: hldE (ETSY1_15465, W4LMM5)
  D-glycero-beta-D-manno-heptose 1-phosphate + ATP + H(+) = ADP-D-glycero-beta-D-manno-heptose + diphosphate [RHEA:27465]
  D-glycero-beta-D-manno-heptose 7-phosphate + ATP = D-glycero-beta-D-manno-heptose 1,7-bisphosphate + ADP + H(+) [RHEA:27473]
